Organism: Riemerella anatipestifer RA-CH-1, genome GCF_000295655.1 (Bacteroidota); 8 of 12 orthologous groups of one pathway present.

- AtpA, FoF1-type ATP synthase, alpha subunit (COG0056; EC 7.1.2.2): B739_RS07940 (WP_014938497.1, 525 aa)
  ATP + H2O + 4 H(+)(in) = ADP + phosphate + 5 H(+)(out)
- AtpD, FoF1-type ATP synthase, beta subunit (COG0055; EC 7.1.2.2): B739_RS00720 (WP_038693403.1, 502 aa)
  ATP + H2O + 4 H(+)(in) = ADP + phosphate + 5 H(+)(out)
- AtpG, FoF1-type ATP synthase, gamma subunit (COG0224; EC 7.1.2.2): B739_RS07945 (WP_014938498.1, 289 aa)
  ATP + H2O + 4 H(+)(in) = ADP + phosphate + 5 H(+)(out)
- AtpH, FoF1-type ATP synthase, delta subunit (COG0712; EC 7.1.2.2): B739_RS07935 (WP_004919942.1, 179 aa)
  ATP + H2O + 4 H(+)(in) = ADP + phosphate + 5 H(+)(out)
- AtpC, FoF1-type ATP synthase, epsilon subunit (COG0355; EC 7.1.2.2): B739_RS00715 (WP_014937238.1, 93 aa)
  ATP + H2O + 4 H(+)(in) = ADP + phosphate + 5 H(+)(out)
- AtpB, FoF1-type ATP synthase, membrane subunit a (COG0356; EC 7.1.2.2): B739_RS07920 (WP_038694064.1, 352 aa)
  ATP + H2O + 4 H(+)(in) = ADP + phosphate + 5 H(+)(out)
- AtpF, FoF1-type ATP synthase, membrane subunit b or b' (COG0711; EC 7.1.2.2): B739_RS07930 (WP_004919945.1, 164 aa)
  ATP + H2O + 4 H(+)(in) = ADP + phosphate + 5 H(+)(out)
- AtpE, FoF1-type ATP synthase, membrane subunit c/Archaeal/vacuolar-type H+-ATPase, subunit K (COG0636; EC 7.1.2.2): B739_RS07925 (WP_004919949.1, 69 aa)
  ATP + H2O + 4 H(+)(in) = ADP + phosphate + 5 H(+)(out)
Not found in this genome: AtpI (COG3312), AtpZ (COG5336), Atp1 (COG5756), AtpR (COG5757)

Pathway or system: FoF1-type ATP synthase.
